GMP biosynthesis in Streptococcus chosunensis

Class: Purine metabolism. Proteins placed by automatic annotation (unreviewed entries).

Sub-pathway: GMP from XMP (L-Gln route)
Step 1 of 1: GMP synthase (glutamine-hydrolyzing) (EC 6.3.5.2). Genes: guaA (D7D54_01865, A0A3B0BM78)
  XMP + L-glutamine + ATP + H2O = GMP + L-glutamate + AMP + diphosphate + 2 H(+) [RHEA:11680]
